MapMan bin: RNA processing > RNA modification > acetylation
Species: Aquilegia oxysepala
Database: MapMan bin assignment (PLAZA 5.0)
Identifier: 16.5.9
Parent bin: RNA processing > RNA modification
Child terms with annotated genes: RNA processing > RNA modification > acetylation > tRNA/rRNA cytidine acetyltransferase (1); RNA processing > RNA modification > acetylation > adaptor protein (1)

RNA processing > RNA modification > acetylation > tRNA/rRNA cytidine acetyltransferase (1):
Aqoxy6G00440

RNA processing > RNA modification > acetylation > adaptor protein (1):
Aqoxy1G00310
